S-methyl-5-thio-α-D-ribose 1-phosphate degradation I

Organism: Ostreococcus lucimarinus
Source: OlucimarinusCyc enzyme list, placed on PMN pathways by enzyme name (computationally predicted pathway/genome database)

Identifier: PWY-4361
Pathway class: S-methyl-5-thio-α-D-ribose 1-phosphate Degradation
Part of: L-methionine salvage cycle II (plants)
Linked pathways: S-methyl-5-thio-α-D-ribose 1-phosphate -> S-methyl-5'-thioadenosine degradation II; L-methionine -> S-adenosyl-L-methionine biosynthesis

Summary (from the reference record of this pathway):
General Background Polyamines, organic molecules with multiple amino groups, are critical for proper regulation of the cell cycle, and are synthesized in large amounts in rapidly growing cells. During polyamine synthesis L-methionine is consumed through the utilization of S-adenosyl-L-methionine (SAM), in a reaction that releases S-methyl-5'-thioadenosine (MTA) (see the pathway spermidine biosynthesis I for an example). MTA is a strong inhibitor of polyamine biosynthesis and transmethylation reactions, and its concentration is tightly regulated. This control is achieved through the methionine salvage I (bacteria and plants) pathway, where MTA is recycled through a series of reactions that convert its 5-methylthio-D-ribose moiety to L-methionine. About This Pathway The methionine salvage pathway is found in a wide variety of organisms, including bacteria, protozoa, plants and mammals. It has been partially characterized for a number of organisms, including rat [PMID 7852397, 7068632, 7007366], plants, yeast [PMID 3906034], bacteria and protozal parasites [PMID 8585735, 11443076]. The best characterized pathway is from the Gram-negative bacterium Klebsiella pneumoniae [PMID 8694776, 11371200, 9880484, 7852397, 8227039]. However, the initial steps of the methionine salvage pathway, between S-methyl-5'-thioadenosine (MTA) and 5-methylthioribulose-1-phosphate (MTRP), are different between microorganisms (such as the bacteria Klebsiella pneumoniae [PMID 8694776] and Bacillus subtilis [PMID 12022921]), protozoa (such as Giardia intestinalis and Plasmodium falciparum [PMID 2854458]) and mammalian cells. This pathway shows the methionine salvage pathway utilized by most bacteria. In all cases, MTRP is subsequently recycled to L-methionine by the same route. This metabolic differences in the first step of the pathway are being exploited for developing new drugs targeted against pathogenic microorganisms that utilize the MTA nucleosidase-MTR kinase pathway [PMID 2854458, 2153115, 1929327]. MTRP is coverted to 5-(methylthio)-2,3-dioxopentyl phosphate by the extraction of a water molecule, and the later is converted to 1,2-dihydroxy-5-(methylthio)pent-1-en-3-one by the enzyme 2,3-diketo-5-methylthiopentyl-1-phosphate enolase, which at least in some strains, such as Bacillus subtilis, is a member of the RubisCO protein family [PMID 17352497]. 1,2-dihydroxy-5-(methylthio)pent-1-en-3-one can be oxidized to 2-oxo-4-methylthiobutanoate (KMTB) non-enzymatically in the presence of air [PMID 7852397]. However, in the cell this reaction is catalyzed by the enzyme acireductone dioxygenase [Ni(II)-requiring] [PMID 11371200, 9880484]. It is yet unknown whether the non-enzymatic reaction occurs in vivo [PMID 7852397]. 1,2-dihydroxy-5-(methylthio)pent-1-en-3-one can also be oxidized to formate and 3-S-methylmercaptopropionate, which is a shunt of the methionine salvage pathway (see methylthiopropionate biosynthesis) [PMID 11371200, 9880484, 7852397]. Interestingly, the two reactions are catalyzed by enzymes that share a common polypeptide sequence and differ only in the metal ion present. The Fe-ARD enzyme catalyzes the conversion to 2-oxo-4-methylthiobutanoate, while the Ni-ARD enzyme produces 3-S-methylmercaptopropionate [PMID 12022880]. The purpose of this off-pathway reaction is yet unknown; it may, however, provide a mechanism for regulating L-methionine levels in vivo [PMID 11371200]. This Pathway in Plants: In plants, this methionine recycling pathway is known as the MTA or Yang Cycle. While studying the production of ethylene in apple fruit tissue, Baur and Yang noted that, although methionine was in quantities sufficient for the production of ethylene only for a few hours, ethylene was being produced for months. Since no volatile sulfur was detected, it was postulated that it was recycled to replenish the methionine pool. It was later shown that the methylthio group of MTA was recycled to methionine via 5'-methylthioribose (MTR) and 5'-methylthioribose-1-phosphate (MTR-1-P). It was initially thought that this methylthio group was transferred to a four carbon acceptor molecule such as homoserine to regenerate methionine. Later studies however showed that in plants, like in yeast cells, rat liver and bacterial extracts, the ribose moiety of MTA was also incorporated into the 2-aminobutyrate moiety of methionine. In animals, MTA is also recycled to methionine but not through the production of MTR. Instead, MTA is phosphorolytically cleaved by MTA phosphorylase (EC 2.4.2.28) to yield MTR-1-P. Although the participation of α-keto-γ-methylthiobutyric acid (KMB) as an intermediate in the Yang Cycle has been demonstrated in avocado extracts, little is known of the exact nature of the intermediates involved in the rest of the cycle. Key Notes on the plant Enzymes: Few enzymes have been characterized in plants for this pathway, and even fewer have been characterized with nucleic and/or protein sequences. The section of the pathway from SAM to MTR is fairly well characterized with enzymes purified from several species: methionine-adenosyltransferases (SAM), ACC synthases, MTA nucleosidases and MTR kinases. The latter part of the pathway, leading to the formation of KMB, has proven elusive. The conversion of KMB to methionine appears to occur rapidly as KMB does not seem to accumulate in plants. Recently, an enzyme from rice catalyzing the Fe2+-acireductone dioxygenase step (EC 1.13.11.54) has been isolated. This enzyme appears to have a preference for Fe2+ rather than Ni2+ suggesting the enzyme might be involved mostly in the methionine salvage I (bacteria and plants) rather than the shunt pathway producing the cytotoxic compound 3-S-methylthiopropionate (methylthiopropionate biosynthesis) [PMID 16297065]. Review: [PMID 19946895]

Reactions in order:
1. S-methyl-5-thio-α-D-ribose 1-phosphate => 5-(methylsulfanyl)-ribulose 1-phosphate (EC 5.3.1.23; 5.3.1.23-RXN)
   enzyme: 5-methylthioribose-1-phosphate isomerase, encoded by E_GWEUK.7.271.1
2. 5-(methylsulfanyl)-ribulose 1-phosphate => 5-(methylsulfanyl)-2,3-dioxopentyl 1-phosphate + H2O (EC 4.2.1.109; R145-RXN)
   no enzyme is linked to this step in the database
3. 5-(methylsulfanyl)-2,3-dioxopentyl 1-phosphate => H+ + 2-hydroxy-5-(methylsulfanyl)-3-oxopent-1-enyl 1-phosphate (EC 5.3.2.5; R82-RXN)
   no enzyme is linked to this step in the database
4. 2-hydroxy-5-(methylsulfanyl)-3-oxopent-1-enyl 1-phosphate + H2O => 1,2-dihydroxy-5-(methylsulfanyl)pent-1-en-3-one + phosphate (EC 3.1.3.87; R83-RXN)
   no enzyme is linked to this step in the database
5. 1,2-dihydroxy-5-(methylsulfanyl)pent-1-en-3-one + dioxygen => H+ + 4-(methylsulfanyl)-2-oxobutanoate + formate (EC 1.13.11.54; R147-RXN)
   no enzyme is linked to this step in the database
6. 2-oxoglutaramate + L-methionine <=> L-glutamine + 4-(methylsulfanyl)-2-oxobutanoate (EC 2.6.1; RXN-15650)
   no enzyme is linked to this step in the database
7. 2-oxoglutaramate + H2O => 2-oxoglutarate + ammonium (EC 3.5.1.3, 3.5.1.111; RXN-13072)
   no enzyme is linked to this step in the database

Genes (1): E_GWEUK.7.271.1
